# Cell cycle organisation > DNA replication > preinitiation

Organism: Cenchrus purpureus
Source: MapMan bin assignment (PLAZA 5.0)

Cell cycle organisation > DNA replication > preinitiation > origin recognition complex (17):
- GWHGAORA006221
- GWHGAORA014619
- GWHGAORA017055
- GWHGAORA017918
- GWHGAORA019703
- GWHGAORA026484
- GWHGAORA031862
- GWHGAORA032056
- GWHGAORA034623
- GWHGAORA044359
- GWHGAORA048623
- GWHGAORA050856
- GWHGAORA052523
- GWHGAORA053309
- GWHGAORA054792
- GWHGAORA054819
- GWHGAORA065115

Cell cycle organisation > DNA replication > preinitiation > MCM replicative DNA helicase complex (18):
- GWHGAORA018981
- GWHGAORA038278
- GWHGAORA026673
- GWHGAORA025620
- GWHGAORA043610
- GWHGAORA039834
- GWHGAORA035074
- GWHGAORA041195
- GWHGAORA033750
- GWHGAORA014146
- GWHGAORA003314
- GWHGAORA051649
- GWHGAORA033299
- GWHGAORA041228
- GWHGAORA055000
- GWHGAORA061119
- GWHGAORA041666
- GWHGAORA004995

Cell cycle organisation > DNA replication > preinitiation > helicase auxiliary factor (CDT1) (11):
GWHGAORA052184, GWHGAORA059451, GWHGAORA018412, GWHGAORA009926, GWHGAORA024040, GWHGAORA018433, GWHGAORA052186, GWHGAORA059455, GWHGAORA018411, GWHGAORA027990, GWHGAORA028018

Cell cycle organisation > DNA replication > preinitiation > helicase loading factor (CDC6) (4):
GWHGAORA045495, GWHGAORA030873, GWHGAORA041161, GWHGAORA033786

Cell cycle organisation > DNA replication > preinitiation > DNA topoisomerase (TOP1) (2):
- GWHGAORA013106
- GWHGAORA013122

Cell cycle organisation > DNA replication > preinitiation > DNA topoisomerase (TOP2) (2):
GWHGAORA024914, GWHGAORA060356

Cell cycle organisation > DNA replication > preinitiation > chromatin stabilizing factor (TSK) (2):
- GWHGAORA025534
- GWHGAORA061044

Identifier: 13.2.1
Parent bin: Cell cycle organisation > DNA replication
Child terms with annotated genes: Cell cycle organisation > DNA replication > preinitiation > origin recognition complex (17); Cell cycle organisation > DNA replication > preinitiation > MCM replicative DNA helicase complex (18); Cell cycle organisation > DNA replication > preinitiation > helicase auxiliary factor (CDT1) (11); Cell cycle organisation > DNA replication > preinitiation > helicase loading factor (CDC6) (4); Cell cycle organisation > DNA replication > preinitiation > DNA topoisomerase (TOP1) (2); Cell cycle organisation > DNA replication > preinitiation > DNA topoisomerase (TOP2) (2); Cell cycle organisation > DNA replication > preinitiation > chromatin stabilizing factor (TSK) (2)
